Organism: Rubrobacter taiwanensis. Proteins placed by automatic annotation (unreviewed entries).

Member: tRNA (guanine(46)-N(7))-methyltransferase (EC 2.1.1.33). Genes: trmB (E0L93_13825, A0A4R1BCN1)
  guanosine(46) in tRNA + S-adenosyl-L-methionine = N(7)-methylguanosine(46) in tRNA + S-adenosyl-L-homocysteine [RHEA:42708]

Pathway: N(7)-methylguanine-tRNA biosynthesis (trna modification) in Rubrobacter taiwanensis.
